One subsystem of AGORA2 Peptostreptococcus anaerobius 653 L, a genome-scale metabolic model of Peptostreptococcus anaerobius 653 L, version 2.01: 13 reactions and 10 genes.
Reactions are grouped by the subsystem they have in other AGORA2 strains.

1. 5aizc decarboxylase, EC 4.1.1.21
   5-amino-1-(5-phospho-D-ribosyl)imidazole-4-carboxylate + H+ => 5-amino-1-(5-phospho-D-ribosyl)imidazole + CO2  (cytoplasm)
   Genes: (purE [HMPREF0631_RS00110] and unknown gene) or purE [HMPREF0631_RS00110]

2. 5-Hydroxyisourate amidohydrolase
   5-Hydroxyisourate + H2O <=> 5-Hydroxy-2-oxo-4-ureido-2,5-dihydro-1H-imidazole-5-carboxylate + H+  (cytoplasm)
   Genes: HMPREF0631_RS08015 or HMPREF0631_RS08015 [WP_002844341.1]

3. Adenosine Deaminase, EC 3.5.4.4
   Adenosine + H2O + H+ => Inosine + Ammonium  (cytoplasm)
   Genes: add [HMPREF0631_RS09315] or add [WP_002844678.1]

4. Purine-Nucleoside Phosphorylase (Inosine), EC 2.4.2.1, 2.4.2.15
   Inosine + phosphate <=> Hypoxanthine + alpha-D-Ribose 1-phosphate  (cytoplasm)
   Genes: HMPREF0631_RS04610 or HMPREF0631_RS02825 or HMPREF0631_RS04610 [WP_002843839.1] or nadC [WP_002842952.1]

5. Purine-Nucleoside Phosphorylase (Deoxyinosine), EC 2.4.2.1, 2.4.2.4
   Deoxyinosine + phosphate <=> 2-Deoxy-D-ribose 1-phosphate + Hypoxanthine  (cytoplasm)
   Genes: HMPREF0631_RS02825 or HMPREF0631_RS04610 or HMPREF0631_RS04610 [WP_002843839.1]

6. Purine-Nucleoside Phosphorylase (Deoxyadenosine), EC 2.4.2.1
   2-deoxyadenosine + phosphate <=> 2-Deoxy-D-ribose 1-phosphate + Adenine  (cytoplasm)
   Genes: HMPREF0631_RS02825 or HMPREF0631_RS04610 or HMPREF0631_RS04610 [WP_002843839.1]

7. Purine-Nucleoside Phosphorylase (Deoxyguanosine), EC 2.4.2.1, 2.4.2.4
   Deoxyguanosine + phosphate <=> 2-Deoxy-D-ribose 1-phosphate + Guanine  (cytoplasm)
   Genes: HMPREF0631_RS04610 or HMPREF0631_RS02825 or HMPREF0631_RS04610 [WP_002843839.1]

8. Guanine Deaminase, EC 3.5.4.3
   Guanine + H2O + H+ => Ammonium + Xanthine  (cytoplasm)
   Genes: add [HMPREF0631_RS09315] or add [WP_002844678.1]

9. xanthine phosphoribosyltransferase, EC 2.4.2.22, 2.4.2.8
   5-Phospho-alpha-D-ribose 1-diphosphate + Xanthine => Diphosphate + Xanthosine 5-phosphate  (cytoplasm)
   Genes: 596329.3.1237.peg

10. Xanthine phosphoribosyltransferase, reversible, EC 2.4.2.22, 2.4.2.8
   Diphosphate + Xanthosine 5-phosphate <=> 5-Phospho-alpha-D-ribose 1-diphosphate + Xanthine  (cytoplasm)
   Genes: hpt [HMPREF0631_RS02455] or hpt [HMPREF0631_RS04890] or HMPREF0631_RS06505 [WP_002844015.1] or HMPREF0631_RS06505

11. Purine-Nucleoside Phosphorylase (Guanosine), EC 2.4.2.1, 2.4.2.15
   Guanosine + phosphate <=> Guanine + alpha-D-Ribose 1-phosphate  (cytoplasm)
   Genes: HMPREF0631_RS04610 or HMPREF0631_RS02825 or HMPREF0631_RS04610 [WP_002843839.1] or nadC [WP_002842952.1]

12. Purine nucleoside:orthophosphate ribosyltransferase
   Nebularine + phosphate <=> Purine + alpha-D-Ribose 1-phosphate  (cytoplasm)
   Genes: HMPREF0631_RS04610 [WP_002843839.1]

13. Urate-3-ribonucleoside:orthophosphate D-ribosyltransferase
   phosphate + Urate-3-ribonucleoside <=> alpha-D-Ribose 1-phosphate + Urate  (cytoplasm)
   Genes: HMPREF0631_RS08935 or HMPREF0631_RS08935 [WP_002844597.1]

Subsystem: Purine catabolism